glycerol-3-phosphate shuttle

Organism: Zea mays CML322
Source: MaizeGDB_E2P2_CML322 E2P2 pathway table (computationally predicted pathway/genome database)

Identifier: PWY-6118
Synonyms: G3P shuttle; glycerol-3-P shuttle
Pathway class: Other
Linked pathways: glycerone phosphate -> glycolysis I (from glucose 6-phosphate)
Evidence in the reference record: computational, experimental
References: PMID 2719977

Summary (from the reference record of this pathway):
The rates of oxidation and reduction of NAD and NADH must be balanced for the continuation of both catabolism and anabolism. NADH, produced in the cytosol during glycolysis, need to be oxidized to NAD+. The net NADH oxidation process in the cell occurs primarily via mitochondrial respiration. However, NADH cannot traverse the inner mitochondrial membrane [PMID 16661409]. Therefore, cytosolic reducing equivalents must be transferred to the mitochondria through metabolite shuttles that operate between the two compartments. One such shuttle is the glycerol-3-phosphate shuttle (G3P shuttle). This shuttle involves the combined actions of a cytoplasmic glycerol-3-phosphate dehydrogenase (NAD+) (EC 1.1.1.8) and a FAD-dependent mitochondrial glycerol-3-phosphate dehydrogenase (EC 1.1.5.3). The cytosolic enzyme consumes NADH during the conversion of dihydroxyacetone phosphate to sn-glycerol-3-phosphate, which can pass through the permeable mitochondrial outer membrane. sn-glycerol-3-phosphate is then reoxidized to dihydroxyacetone phosphate at the outer surface of the inner mitochondrial membrane by the mitochondrial FAD-dependent enzyme, which donates the electrons to the mitochondrial quinone pool. The dihydroxyacetone phosphate is subsequently channeled back to the cytosol. The shuttle operates in yeast, animals and plants [PMID 16415206].

Steps:
1. glycerone phosphate + NADH + H+ => sn-glycerol 3-phosphate + NAD+ (EC 1.1.1.8; 1.1.1.8-RXN)
   enzyme: glycerol-3-phosphate dehydrogenase (NAD(+)), encoded by Zm00025ab144790, Zm00025ab146910, Zm00025ab314480, Zm00025ab366040, Zm00025ab383270
   follows step 2
2. an electron-transfer quinone + sn-glycerol 3-phosphate [in] => an electron-transfer quinol + glycerone phosphate [in] (EC 1.1.5.3; RXN-15745; location: inner membrane (sensu Gram-negative Bacteria))
   enzyme: glycerol-3-phosphate dehydrogenase, encoded by Zm00025ab436170

Genes (6): Zm00025ab144790, Zm00025ab146910, Zm00025ab314480, Zm00025ab366040, Zm00025ab383270, Zm00025ab436170
